A KEGG organism pathway
Organism: Gemella morbillorum (Prokaryotes > Bacteria > Bacilli > Gemella)
Genes are placed on KEGG's reference pathway by orthology. The organism may not use every step.

## Reaction sequence 1
1. beta-D-Glucose 6-phosphate => D-Glucono-1,5-lactone 6-phosphate. beta-D-Glucose 6-phosphate + NADP+ <=> D-Glucono-1,5-lactone 6-phosphate + NADPH + H+ (R02736, EC 1.1.1.363, 1.1.1.49). Catalysed by glucose-6-phosphate 1-dehydrogenase: zwf (NCTC11323_01478). Alternatively: beta-D-Glucose 6-phosphate + NAD+ <=> D-Glucono-1,5-lactone 6-phosphate + NADH + H+ (R10907, EC 1.1.1.363). Catalysed by glucose-6-phosphate 1-dehydrogenase: zwf.
2. D-Glucono-1,5-lactone 6-phosphate => 6-Phospho-D-gluconate. D-Glucono-1,5-lactone 6-phosphate + H2O <=> 6-Phospho-D-gluconate (R02035, EC 3.1.1.31). Catalysed by 6-phosphogluconolactonase: NCTC11323_00159.
3. 6-Phospho-D-gluconate => D-Ribulose 5-phosphate. 6-Phospho-D-gluconate + NADP+ <=> D-Ribulose 5-phosphate + CO2 + NADPH + H+ (R01528, EC 1.1.1.44). Catalysed by 6-phosphogluconate dehydrogenase: yqjI (NCTC11323_01479). Alternatively: 6-Phospho-D-gluconate + NAD+ <=> D-Ribulose 5-phosphate + CO2 + NADH + H+ (R10221, EC 1.1.1.343). Catalysed by 6-phosphogluconate dehydrogenase: yqjI.
4. D-Ribulose 5-phosphate <=> D-Xylulose 5-phosphate (R01529, EC 5.1.3.1). Catalysed by ribulose-phosphate 3-epimerase: rpe (NCTC11323_01019).
5. From the product of step 3: D-Ribulose 5-phosphate <=> D-Ribose 5-phosphate. D-Ribose 5-phosphate <=> D-Ribulose 5-phosphate (R01056, EC 5.3.1.6). Catalysed by ribose 5-phosphate isomerase A: rpiA (NCTC11323_00211).
6. D-Ribose 5-phosphate + D-Xylulose 5-phosphate <=> Sedoheptulose 7-phosphate + D-Glyceraldehyde 3-phosphate. Sedoheptulose 7-phosphate + D-Glyceraldehyde 3-phosphate <=> D-Ribose 5-phosphate + D-Xylulose 5-phosphate (R01641, EC 2.2.1.1). Catalysed by transketolase: tkt (NCTC11323_00934).
7. Sedoheptulose 7-phosphate + D-Glyceraldehyde 3-phosphate <=> D-Erythrose 4-phosphate + D-Fructose 6-phosphate (R08575, EC 2.2.1.2). Catalysed by transaldolase: tal (NCTC11323_00465).
8. D-Erythrose 4-phosphate + D-Xylulose 5-phosphate <=> D-Fructose 6-phosphate + D-Glyceraldehyde 3-phosphate. D-Fructose 6-phosphate + D-Glyceraldehyde 3-phosphate <=> D-Erythrose 4-phosphate + D-Xylulose 5-phosphate (R01067, EC 2.2.1.1). Catalysed by transketolase: tkt.
9. D-Fructose 6-phosphate <=> alpha-D-Glucose 6-phosphate. alpha-D-Glucose 6-phosphate <=> D-Fructose 6-phosphate (R13199, EC 5.3.1.9). Catalysed by glucose-6-phosphate isomerase: pgi (NCTC11323_01257).
10. alpha-D-Glucose 6-phosphate <=> beta-D-Glucose 6-phosphate (R02739, EC 5.3.1.9). Catalysed by glucose-6-phosphate isomerase: pgi.

## Reaction sequence 2 (genes listed for only part of it)
1. D-Ribulose 5-phosphate + Formaldehyde <=> D-arabino-Hex-3-ulose 6-phosphate. Reaction R05338. No gene is listed for this step.
2. D-arabino-Hex-3-ulose 6-phosphate <=> D-Fructose 6-phosphate. Reaction R05339. No gene is listed for this step.
3. D-Fructose 6-phosphate => D-Fructose 1,6-bisphosphate. ATP + D-Fructose 6-phosphate <=> ADP + D-Fructose 1,6-bisphosphate (R00756, EC 2.7.1.11). Catalysed by 6-phosphofructokinase 1: pfkA (NCTC11323_01617).
4. D-Fructose 1,6-bisphosphate <=> D-Glyceraldehyde 3-phosphate. D-Fructose 1,6-bisphosphate <=> Glycerone phosphate + D-Glyceraldehyde 3-phosphate (R01068, EC 4.1.2.13). Catalysed by fructose-bisphosphate aldolase, class II: fba (NCTC11323_00946).

## Further reactions
D-Ribose 5-phosphate <=> 5-Phospho-alpha-D-ribose 1-diphosphate. ATP + D-Ribose 5-phosphate <=> AMP + 5-Phospho-alpha-D-ribose 1-diphosphate (R01049, EC 2.7.6.1). Catalysed by ribose-phosphate pyrophosphokinase: prs (NCTC11323_00597).
D-Fructose 1,6-bisphosphate => D-Fructose 6-phosphate. D-Fructose 1,6-bisphosphate + H2O <=> D-Fructose 6-phosphate + Orthophosphate (R00762, EC 3.1.3.11). Catalysed by fructose-1,6-bisphosphatase III: fbp (NCTC11323_00562).
alpha-D-Glucose 6-phosphate <=> beta-D-Fructose 6-phosphate (R02740, EC 5.3.1.9). Catalysed by glucose-6-phosphate isomerase: pgi.
alpha-D-Ribose 1-phosphate <=> D-Ribose 5-phosphate (R01057, EC 5.4.2.2). Catalysed by phosphoglucomutase: pgcA (NCTC11323_01232).
2-Deoxy-D-ribose 5-phosphate <=> D-Glyceraldehyde 3-phosphate. 2-Deoxy-D-ribose 5-phosphate <=> D-Glyceraldehyde 3-phosphate + Acetaldehyde (R01066, EC 4.1.2.4). Catalysed by deoxyribose-phosphate aldolase: deoC (NCTC11323_00614).

The pathway described above: Pentose phosphate pathway - Gemella morbillorum
KEGG pathway gmo00030
Class: Metabolism > Carbohydrate metabolism

The pentose phosphate pathway is a process of glucose turnover that produces NADPH as reducing equivalents and pentoses as essential parts of nucleotides. There are two different phases in the pathway. One is irreversible oxidative phase in which glucose-6P is converted to ribulose-5P by oxidative decarboxylation, and NADPH is generated. The other is reversible non-oxidative phase in which phosphorylated sugars are interconverted to generate xylulose-5P, ribulose-5P, and ribose-5P. Phosphoribosyl pyrophosphate (PRPP) formed from ribose-5P is an activated compound used in the biosynthesis of histidine and purine/pyrimidine nucleotides. This pathway map also shows the Entner-Doudoroff pathway where 6-P-gluconate is dehydrated and then cleaved into pyruvate and glyceraldehyde-3P.

## Modules complete in this genome
Pentose phosphate pathway (Pentose phosphate cycle) (M00004)
PRPP biosynthesis, ribose-5P => PRPP (M00005)
Pentose phosphate pathway, oxidative phase, glucose-6P => ribulose-5P (M00006)
Pentose phosphate pathway, non-oxidative phase, fructose-6P => ribose-5P (M00007)
